Hexose metabolism in Centipeda infelix ATCC 43532

Class: Carbohydrate metabolism. Proteins placed by automatic annotation (unreviewed entries).

Member: aldose 1-epimerase (EC 5.1.3.3). Genes: HMPREF9334_00741 (G5GNT7)
  alpha-D-glucose = beta-D-glucose [RHEA:10264]
